Entner-Doudoroff pathway in Hyphobacterium CCMP332

Genome GCF_014323565.1 (Alphaproteobacteria); 1 of 1 orthologous groups present.

- Eda, 2-keto-3-deoxy-6-phosphogluconate aldolase (COG0800; EC 4.1.2.14): HXX25_RS10185 (WP_187165814.1, 215 aa)
